beta-Alanine metabolism - Citrobacter portucalensis
KEGG pathway cpot00410
Organism: Citrobacter portucalensis (Prokaryotes > Bacteria > Enterobacteria > Citrobacter)
Genes are placed on KEGG's reference pathway by orthology. The organism may not use every step.
Class: Metabolism > Metabolism of other amino acids

[Reactions]
- Propenoyl-CoA <=> 3-Hydroxypropionyl-CoA. 3-Hydroxypropionyl-CoA <=> Propenoyl-CoA + H2O (R03045, EC 4.2.1.17). Catalysed by enoyl-CoA hydratase: FOB25_01995; 3-hydroxyacyl-CoA dehydrogenase / enoyl-CoA hydratase / 3-hydroxybutyryl-CoA epimerase: fadJ (FOB25_18625); 3-hydroxyacyl-CoA dehydrogenase / enoyl-CoA hydratase / 3-hydroxybutyryl-CoA epimerase / enoyl-CoA isomerase: fadB (FOB25_10780).
- 3-Oxopropanoate => Acetyl-CoA. 3-Oxopropanoate + CoA + NAD+ <=> Acetyl-CoA + CO2 + NADH + H+ (R00705, EC 1.2.1.18, 1.2.1.27). Catalysed by malonate-semialdehyde dehydrogenase (acetylating) / methylmalonate-semialdehyde dehydrogenase: FOB25_17205.
- 3-Oxopropanoate => Acetyl-CoA. 3-Oxopropanoate + CoA + NADP+ <=> Acetyl-CoA + CO2 + NADPH + H+ (R00706, EC 1.2.1.18). Catalysed by malonate-semialdehyde dehydrogenase (acetylating) / methylmalonate-semialdehyde dehydrogenase: FOB25_17205.
- beta-Alanine <=> 3-Oxopropanoate. beta-Alanine + 2-Oxoglutarate <=> 3-Oxopropanoate + L-Glutamate (R00908, EC 2.6.1.19). Catalysed by 4-aminobutyrate aminotransferase: FOB25_00830; 4-aminobutyrate aminotransferase / (S)-3-amino-2-methylpropionate transaminase / 5-aminovalerate transaminase: gabT (FOB25_16980).
- beta-Alanine => Pantothenate. ATP + (R)-Pantoate + beta-Alanine <=> AMP + Diphosphate + Pantothenate (R02473, EC 6.3.2.1). Catalysed by pantoate--beta-alanine ligase: panC (FOB25_06940).
- L-Aspartate => beta-Alanine. L-Aspartate <=> beta-Alanine + CO2 (R00489, EC 4.1.1.11). Catalysed by aspartate 1-decarboxylase: panD (FOB25_06945).
- Spermidine => 1,3-Diaminopropane + 4-Aminobutyraldehyde. Spermidine + Oxygen + H2O <=> 1,3-Diaminopropane + 4-Aminobutyraldehyde + Hydrogen peroxide (R01914, EC 1.5.99.6). Catalysed by spermidine dehydrogenase: FOB25_00845.
- 4-Aminobutyraldehyde => 4-Aminobutanoate. 4-Aminobutyraldehyde + NAD+ + H2O <=> 4-Aminobutanoate + NADH + H+ (R02549, EC 1.2.1.19). Catalysed by aminobutyraldehyde dehydrogenase: patD (FOB25_23075).
